CDP-diacylglycerol biosynthesis in Vibrio sinensis

Class: Phospholipid metabolism. Proteins placed by automatic annotation (unreviewed entries).

Sub-pathway: CDP-diacylglycerol from sn-glycerol 3-phosphate
Step 1 of 3: glycerol-3-phosphate 1-O-acyltransferase (EC 2.3.1.15). Genes: plsB (DZ860_23050, A0A3A6QG11)
  sn-glycerol 3-phosphate + an acyl-CoA = a 1-acyl-sn-glycero-3-phosphate + CoA [RHEA:15325]
Step 2 of 3: 1-acylglycerol-3-phosphate O-acyltransferase (EC 2.3.1.51). Genes: DZ860_12090 (A0A3A6QRS1)
  a 1-acyl-sn-glycero-3-phosphate + an acyl-CoA = a 1,2-diacyl-sn-glycero-3-phosphate + CoA [RHEA:19709]
Step 3 of 3: phosphatidate cytidylyltransferase (EC 2.7.7.41). Genes: DZ860_10170 (A0A3A6QTW1)
  a 1,2-diacyl-sn-glycero-3-phosphate + CTP + H(+) = a CDP-1,2-diacyl-sn-glycerol + diphosphate [RHEA:16229]
